Organism: Solanum tuberosum
Source: MapMan bin assignment (Mercator4 v7, UniTato)

Genes assigned to this bin (3):
- Soltu.DM.07G000850
- Soltu.DM.12G027260
- Soltu.DM.07G000900

MapMan bin: Protein biosynthesis > translation initiation > mRNA loading > eIF-iso4F unwinding complex > component *(eIF-iso4G)
Identifier: 17.3.2.4.2
Parent bin: Protein biosynthesis > translation initiation > mRNA loading > eIF-iso4F unwinding complex
